Cell cycle organisation > mitosis and meiosis > meiotic recombination > meiotic double strand break processing > regulatory protein for RAD50 nuclear import (PHS1)
Lolium perenne, MapMan bin assignment (PLAZA 5.0)

Identifier: 13.3.5.3.2
Parent bin: Cell cycle organisation > mitosis and meiosis > meiotic recombination > meiotic double strand break processing

Genes assigned to this bin (2):
- V3.Lp_chr7_0.1G3380
- V3.Lp_chr7_0.1G3376
